Nitrogen metabolism in Streptomyces noursei ATCC 11455
Subsystem of EMBL GEMs Streptomyces noursei ATCC 11455, a genome-scale metabolic model of Streptomyces noursei ATCC 11455. It holds 11 reactions and 12 genes.
The model file names no subsystems; reactions are grouped by the subsystem or pathway that their identifiers have in BiGG, VMH, KEGG or MetaCyc, so a group may be only a fragment of its pathway.

reaction | equation | compartment | EC | gene rule | PMID
Allantoinase | Allantoin + H2O => Allantoate + H+ | cytosol | 3.5.2.5 | WP_067343480.1 or WP_067345943.1 | -
Cyanate aminohydrolase | Cyanate + 3 H+ + Bicarbonate => 2 CO2 + Ammonium | cytosol | 4.2.1.104 | WP_067355058.1 | -
GLYCL 2 | CO2 + 5,10-Methylenetetrahydrofolate + NADH + Ammonium => Glycine + NAD+ + 5,6,7,8-Tetrahydrofolate | cytosol | 2.1.2.10 | WP_067346782.1 or WP_067354889.1 | -
Carboxylic acid dissociation | CO2 + H2O <=> Carbonic acid | cytosol | - | JNO44_RS07995 [WP_039638438_1] or WP_067348585.1 or WP_067359144.1 | -
Nitrate reductase (Ubiquinol-8) | Ubiquinol-8 [cytosol] + Nitrate [periplasm] => Ubiquinone-8 [cytosol] + H2O [periplasm] + Nitrite [periplasm] | several | - | - | -
Nitrite Reductase (Ubiquinole-8, periplasm) | 3 Ubiquinol-8 [cytosol] + 2 H+ [periplasm] + Nitrite [periplasm] => 3 Ubiquinone-8 [cytosol] + 2 H2O [periplasm] + Ammonium [periplasm] | several | - | - | -
Nitric oxide dioxygenase | NADH + 2 Nitric oxide + 2 O2 => H+ + NAD+ + 2 Nitrate | cytosol | 1.14.12.17 | WP_067356032.1 | -
Nitric oxide dioxygenase | NADPH + 2 Nitric oxide + 2 O2 => H+ + NADP+ + 2 Nitrate | cytosol | 1.14.12.17 | WP_067356032.1 | -
Nitrite reductase (NADH) | 4 H+ + 3 NADH + Nitrite => H2O + 3 NAD+ + Ammonium hydroxide | cytosol | - | WP_067346086.1 and WP_067351833.1 and WP_067351836.1 | -
Nitrite reductase (NADPH) | 4 H+ + 3 NADPH + Nitrite => H2O + 3 NADP+ + Ammonium hydroxide | cytosol | 1.7.1.4 | WP_067346086.1 and WP_067351833.1 and WP_067351836.1 | -
Ureidoglycolate hydrolase | 2 H+ + H2O + (-)-Ureidoglycolate => CO2 + Glyoxylate + 2 Ammonium | cytosol | 3.5.3.19 | - | -

Genes: WP_067343480.1, WP_067345943.1, WP_067355058.1, WP_067346782.1, WP_067354889.1, JNO44_RS07995, WP_067348585.1, WP_067359144.1, WP_067356032.1, WP_067346086.1, WP_067351833.1, WP_067351836.1